MapMan bin: Nutrient uptake > phosphorus assimilation > phosphate signalling > regulatory protein (SPX)
Species: Quercus lobata
Database: MapMan bin assignment (PLAZA 5.0)
Identifier: 25.3.1.2
Parent bin: Nutrient uptake > phosphorus assimilation > phosphate signalling

Genes assigned to this bin (6):
- LOC115974960 (SPX domain-containing protein 1-like)
- LOC115977063 (SPX domain-containing protein 1-like)
- QL02p088527
- QL04p037577
- QL04p038202
- SPX4 (SPX domain-containing protein 4)
